L-lysine biosynthesis via DAP pathway in Mesorhizobium metallidurans STM 2683

Class: Amino-acid biosynthesis. Proteins placed by automatic annotation (unreviewed entries).

Sub-pathway: (S)-tetrahydrodipicolinate from L-aspartate
Step 1 of 4: aspartate kinase (EC 2.7.2.4). Genes: lysC (MESS2_1510022, M5ELZ6)
  L-aspartate + ATP = 4-phospho-L-aspartate + ADP [RHEA:23776]
Step 2 of 4: aspartate-semialdehyde dehydrogenase (EC 1.2.1.11). Genes: asd (MESS2_1270047, M5EJ41)
  L-aspartate 4-semialdehyde + phosphate + NADP(+) = 4-phospho-L-aspartate + NADPH + H(+) [RHEA:24284]
Step 3 of 4: 4-hydroxy-tetrahydrodipicolinate synthase (EC 4.3.3.7). Genes: dapA (MESS2_190007, M5EP95)
  L-aspartate 4-semialdehyde + pyruvate = (2S,4S)-4-hydroxy-2,3,4,5-tetrahydrodipicolinate + H2O + H(+) [RHEA:34171]
Step 4 of 4: 4-hydroxy-tetrahydrodipicolinate reductase (EC 1.17.1.8). Genes: dapB (MESS2_1220027, M5EIV9)
  (S)-2,3,4,5-tetrahydrodipicolinate + NAD(+) + H2O = (2S,4S)-4-hydroxy-2,3,4,5-tetrahydrodipicolinate + NADH + H(+) [RHEA:35323]
  (S)-2,3,4,5-tetrahydrodipicolinate + NADP(+) + H2O = (2S,4S)-4-hydroxy-2,3,4,5-tetrahydrodipicolinate + NADPH + H(+) [RHEA:35331]

Sub-pathway: LL-2,6-diaminopimelate from (S)-tetrahydrodipicolinate (succinylase route)
Step 1 of 3: 2,3,4,5-tetrahydropyridine-2,6-dicarboxylate N-succinyltransferase (EC 2.3.1.117). Genes: dapD (MESS2_1160019, M5EII7)
  (S)-2,3,4,5-tetrahydrodipicolinate + succinyl-CoA + H2O = (S)-2-succinylamino-6-oxoheptanedioate + CoA [RHEA:17325]
Step 3 of 3: succinyl-diaminopimelate desuccinylase (EC 3.5.1.18). Genes: dapE (MESS2_1160025, M5EH30), MESS2_960011 (M5EZ86)
  N-succinyl-(2S,6S)-2,6-diaminopimelate + H2O = (2S,6S)-2,6-diaminopimelate + succinate [RHEA:22608]

Sub-pathway: DL-2,6-diaminopimelate from LL-2,6-diaminopimelate
Step 1 of 1: diaminopimelate epimerase (EC 5.1.1.7). Genes: dapF (MESS2_1280003, M5EJN3)
  (2S,6S)-2,6-diaminopimelate = meso-2,6-diaminopimelate [RHEA:15393]

Sub-pathway: L-lysine from DL-2,6-diaminopimelate
Step 1 of 1: diaminopimelate decarboxylase (EC 4.1.1.20). Genes: lysA (MESS2_1480151, M5ELQ0)
  meso-2,6-diaminopimelate + H(+) = L-lysine + CO2 [RHEA:15101]
